L-phenylalanine degradation in Microbispora cellulosiformans

Class: Amino-acid degradation. Proteins placed by automatic annotation (unreviewed entries).

Other members. Genes: fahA (F5972_31520, A0A5J5JTI2)
